A KEGG organism pathway
Organism: Kitasatospora cathayae (Prokaryotes > Bacteria > Actinomycetota > Kitasatospora)
Genes are placed on KEGG's reference pathway by orthology. The organism may not use every step.
Only part of this genome's gene assignments is listed here.

## Reactions
2,5-Dichloro-carboxymethylenebut-2-en-4-olide => 2,5-Dichloro-4-oxohex-2-enedioate. 2,5-Dichloro-carboxymethylenebut-2-en-4-olide + H2O <=> 2,5-Dichloro-4-oxohex-2-enedioate (R06835, EC 3.1.1.45). Catalysed by carboxymethylenebutenolidase: O1G21_08790.
cis-2-Chloro-4-carboxymethylenebut-2-en-1,4-olide => 2-Chloromaleylacetate. cis-2-Chloro-4-carboxymethylenebut-2-en-1,4-olide + H2O <=> 2-Chloromaleylacetate (R05511, EC 3.1.1.45). Catalysed by carboxymethylenebutenolidase: O1G21_08790.
trans-4-Carboxymethylenebut-2-en-4-olide => 2-Maleylacetate. trans-4-Carboxymethylenebut-2-en-4-olide + H2O <=> 2-Maleylacetate (R06838, EC 3.1.1.45). Catalysed by carboxymethylenebutenolidase: O1G21_08790.
cis-4-Carboxymethylenebut-2-en-4-olide => 2-Maleylacetate. cis-4-Carboxymethylenebut-2-en-4-olide + H2O <=> 2-Maleylacetate (R03893, EC 3.1.1.45). Catalysed by carboxymethylenebutenolidase: O1G21_08790.
Protoanemonin => cis-Acetylacrylate. Protoanemonin + H2O <=> cis-Acetylacrylate (R05510, EC 3.1.1.45). Catalysed by carboxymethylenebutenolidase: O1G21_08790.
2,3,5-Trichlorodienelactone => 2,3,5-Trichloromaleylacetate. 2,3,5-Trichlorodienelactone + H2O <=> 2,3,5-Trichloromaleylacetate (R09136, EC 3.1.1.45). Catalysed by carboxymethylenebutenolidase: O1G21_08790.

Name of this pathway: Chlorocyclohexane and chlorobenzene degradation - Kitasatospora cathayae
KEGG pathway kch00361
Class: Metabolism > Xenobiotics biodegradation and metabolism
